Tricarboxylic acid cycle in Micromonospora taraxaci

Class: Carbohydrate metabolism. Proteins placed by automatic annotation (unreviewed entries).

Sub-pathway: (S)-malate from fumarate
Step 1 of 1: fumarate hydratase (EC 4.2.1.2). Genes: fumC (FHU34_11675, A0A561VUT1)
  (S)-malate = fumarate + H2O [RHEA:12460]

Sub-pathway: isocitrate from oxaloacetate
Step 1 of 2: citrate synthase (unknown stereospecificity) (EC 2.3.3.16); citrate (Si)-synthase (EC 2.3.3.1). Genes: FHU34_113830 (A0A561W3N6)
  oxaloacetate + acetyl-CoA + H2O = citrate + CoA + H(+) [RHEA:16845]
Step 2 of 2: aconitate hydratase (EC 4.2.1.3). Genes: FHU34_112256 (A0A561VZ71)
  citrate = D-threo-isocitrate [RHEA:10336]

Sub-pathway: succinyl-CoA from 2-oxoglutarate (dehydrogenase route)
Step 1 of 1: dihydrolipoyllysine-residue succinyltransferase (EC 2.3.1.61); oxoglutarate dehydrogenase (succinyl-transferring) (EC 1.2.4.2). Genes: FHU34_111298 (A0A561VWK3)
  N(6)-[(R)-dihydrolipoyl]-L-lysyl-[protein] + succinyl-CoA = N(6)-[(R)-S(8)-succinyldihydrolipoyl]-L-lysyl-[protein] + CoA [RHEA:15213]
  N(6)-[(R)-lipoyl]-L-lysyl-[protein] + 2-oxoglutarate + H(+) = N(6)-[(R)-S(8)-succinyldihydrolipoyl]-L-lysyl-[protein] + CO2 [RHEA:12188]

Sub-pathway: succinate from succinyl-CoA (ligase route)
Step 1 of 1: succinate--CoA ligase (ADP-forming) (EC 6.2.1.5); succinate--CoA ligase (GDP-forming) (EC 6.2.1.4). Genes: sucD (FHU34_111124, A0A561VW16), sucC (FHU34_111123, A0A561VW19)
  succinate + ATP + CoA = succinyl-CoA + ADP + phosphate [RHEA:17661]
  GTP + succinate + CoA = succinyl-CoA + GDP + phosphate [RHEA:22120]

Not placed at a step:
Other members. Genes: FHU34_12210 (A0A561VDR5), FHU34_113038 (A0A561W1E9)
